Isopentenyl diphosphate biosynthesis via DXP pathway in Bifidobacterium olomucense

Class: Isoprenoid biosynthesis. Proteins placed by automatic annotation (unreviewed entries).

Sub-pathway: isopentenyl diphosphate from 1-deoxy-D-xylulose 5-phosphate
Step 1 of 6: 1-deoxy-D-xylulose-5-phosphate reductoisomerase (EC 1.1.1.267). Genes: dxr (G1C97_0355, A0A7Y0EXZ3)
  2-C-methyl-D-erythritol 4-phosphate + NADP(+) = 1-deoxy-D-xylulose 5-phosphate + NADPH + H(+) [RHEA:13717]
Step 2 of 6: 2-C-methyl-D-erythritol 4-phosphate cytidylyltransferase (EC 2.7.7.60). Genes: ispD (G1C97_2105, A0A7Y0EZB0)
  2-C-methyl-D-erythritol 4-phosphate + CTP + H(+) = 4-CDP-2-C-methyl-D-erythritol + diphosphate [RHEA:13429]
Step 3 of 6: 4-(cytidine 5'-diphospho)-2-C-methyl-D-erythritol kinase (EC 2.7.1.148). Genes: ispE (G1C97_2204, A0A7Y0EZG7)
  4-CDP-2-C-methyl-D-erythritol + ATP = 4-CDP-2-C-methyl-D-erythritol 2-phosphate + ADP + H(+) [RHEA:18437]
Step 4 of 6: 2-C-methyl-D-erythritol 2,4-cyclodiphosphate synthase (EC 4.6.1.12). Genes: ispF (G1C97_1196, A0A7Y0EXI6)
  4-CDP-2-C-methyl-D-erythritol 2-phosphate = 2-C-methyl-D-erythritol 2,4-cyclic diphosphate + CMP [RHEA:23864]
Step 5 of 6: (E)-4-hydroxy-3-methylbut-2-enyl-diphosphate synthase (flavodoxin) (EC 1.17.7.3). Genes: ispG (G1C97_0356, A0A7Y0EVY2)
  (2E)-4-hydroxy-3-methylbut-2-enyl diphosphate + oxidized [flavodoxin] + H2O + 2 H(+) = 2-C-methyl-D-erythritol 2,4-cyclic diphosphate + reduced [flavodoxin] [RHEA:43604]
Step 6 of 6: 4-hydroxy-3-methylbut-2-enyl diphosphate reductase (EC 1.17.7.4). Genes: ispH (G1C97_0664, A0A7Y0EWH0)
  dimethylallyl diphosphate + 2 oxidized [2Fe-2S]-[ferredoxin] + H2O = (2E)-4-hydroxy-3-methylbut-2-enyl diphosphate + 2 reduced [2Fe-2S]-[ferredoxin] + 2 H(+) [RHEA:24825]
  isopentenyl diphosphate + 2 oxidized [2Fe-2S]-[ferredoxin] + H2O = (2E)-4-hydroxy-3-methylbut-2-enyl diphosphate + 2 reduced [2Fe-2S]-[ferredoxin] + 2 H(+) [RHEA:24488]
